L-histidine biosynthesis in Novosphingobium pentaromativorans US6-1

Class: Amino-acid biosynthesis. Proteins placed by automatic annotation (unreviewed entries).

Sub-pathway: L-histidine from 5-phospho-alpha-D-ribose 1-diphosphate
Step 1 of 9: ATP phosphoribosyltransferase (EC 2.4.2.17). Genes: hisG (NSU_4069, G6EI98)
  1-(5-phospho-beta-D-ribosyl)-ATP + diphosphate = 5-phospho-alpha-D-ribose 1-diphosphate + ATP [RHEA:18473]
Step 2 of 9: phosphoribosyl-ATP diphosphatase (EC 3.6.1.31). Genes: hisE (NSU_1025, G6E9K4)
  1-(5-phospho-beta-D-ribosyl)-ATP + H2O = 1-(5-phospho-beta-D-ribosyl)-5'-AMP + diphosphate + H(+) [RHEA:22828]
Step 3 of 9: phosphoribosyl-AMP cyclohydrolase (EC 3.5.4.19); phosphoribosyl-ATP diphosphatase (EC 3.6.1.31). Genes: hisI (NSU_4385, G6EJ64)
  1-(5-phospho-beta-D-ribosyl)-5'-AMP + H2O = 1-(5-phospho-beta-D-ribosyl)-5-[(5-phospho-beta-D-ribosylamino)methylideneamino]imidazole-4-carboxamide [RHEA:20049]
  1-(5-phospho-beta-D-ribosyl)-ATP + H2O = 1-(5-phospho-beta-D-ribosyl)-5'-AMP + diphosphate + H(+) [RHEA:22828]
Step 4 of 9: 1-(5-phosphoribosyl)-5-[(5-phosphoribosylamino)methylideneamino]imidazole-4-carboxamide isomerase (EC 5.3.1.16). Genes: hisA (NSU_1028, G6E9K7)
  1-(5-phospho-beta-D-ribosyl)-5-[(5-phospho-beta-D-ribosylamino)methylideneamino]imidazole-4-carboxamide = 5-[(5-phospho-1-deoxy-D-ribulos-1-ylimino)methylamino]-1-(5-phospho-beta-D-ribosyl)imidazole-4-carboxamide [RHEA:15469]
Step 5 of 9: imidazole glycerol-phosphate synthase (EC 4.3.2.10). Genes: hisF (NSU_1027, G6E9K6)
  5-[(5-phospho-1-deoxy-D-ribulos-1-ylimino)methylamino]-1-(5-phospho-beta-D-ribosyl)imidazole-4-carboxamide + L-glutamine = D-erythro-1-(imidazol-4-yl)glycerol 3-phosphate + 5-amino-1-(5-phospho-beta-D-ribosyl)imidazole-4-carboxamide + L-glutamate + H(+) [RHEA:24793]
Step 5 of 9: imidazole glycerol-phosphate synthase (EC 4.3.2.10); glutaminase (EC 3.5.1.2). Genes: hisH (NSU_1029, G6E9K8)
  5-[(5-phospho-1-deoxy-D-ribulos-1-ylimino)methylamino]-1-(5-phospho-beta-D-ribosyl)imidazole-4-carboxamide + L-glutamine = D-erythro-1-(imidazol-4-yl)glycerol 3-phosphate + 5-amino-1-(5-phospho-beta-D-ribosyl)imidazole-4-carboxamide + L-glutamate + H(+) [RHEA:24793]
  L-glutamine + H2O = L-glutamate + NH4(+) [RHEA:15889]
Step 6 of 9: imidazoleglycerol-phosphate dehydratase (EC 4.2.1.19). Genes: hisB (NSU_1031, G6E9L0)
  D-erythro-1-(imidazol-4-yl)glycerol 3-phosphate = 3-(imidazol-4-yl)-2-oxopropyl phosphate + H2O [RHEA:11040]
Step 7 of 9: histidinol-phosphate transaminase (EC 2.6.1.9). Genes: hisC (NSU_2232, G6ED11)
  L-histidinol phosphate + 2-oxoglutarate = 3-(imidazol-4-yl)-2-oxopropyl phosphate + L-glutamate [RHEA:23744]
Step 9 of 9: histidinol dehydrogenase (EC 1.1.1.23). Genes: hisD (NSU_4068, G6EI97)
  L-histidinol + 2 NAD(+) + H2O = L-histidine + 2 NADH + 3 H(+) [RHEA:20641]
